MapMan bin: Coenzyme metabolism > tetrapyrrol biosynthesis > protoporphyrin IX formation > uroporphyrinogen III decarboxylase
Species: Miscanthus sinensis
Database: MapMan bin assignment (PLAZA 5.0)
Identifier: 7.12.4.1
Parent bin: Coenzyme metabolism > tetrapyrrol biosynthesis > protoporphyrin IX formation

Genes assigned to this bin (4):
Misin01G361900, Misin02G340500, Misin05G205700, Misin06G195500
